Entner-Doudoroff pathway in Simplicispira suum

Class: Carbohydrate metabolism. Proteins placed by automatic annotation (unreviewed entries).

Member: phosphogluconate dehydratase (EC 4.2.1.12). Genes: edd (C6571_04375, A0A2S0MY57)
  6-phospho-D-gluconate = 2-dehydro-3-deoxy-6-phospho-D-gluconate + H2O [RHEA:17277]
